Organism: Bifidobacterium parmae. Proteins placed by automatic annotation (unreviewed entries).

Member: glucosamine-1-phosphate N-acetyltransferase (EC 2.3.1.157); UDP-N-acetylglucosamine diphosphorylase (EC 2.7.7.23). Genes: glmU (Uis4E_0298, A0A2N5J5D8)
  alpha-D-glucosamine 1-phosphate + acetyl-CoA = N-acetyl-alpha-D-glucosamine 1-phosphate + CoA + H(+) [RHEA:13725]
  N-acetyl-alpha-D-glucosamine 1-phosphate + UTP + H(+) = UDP-N-acetyl-alpha-D-glucosamine + diphosphate [RHEA:13509]

Pathway: LPS lipid A biosynthesis (bacterial outer membrane biogenesis) in Bifidobacterium parmae.
